Organism: Hordeum vulgare
Source: MapMan bin assignment (PLAZA 5.0)

Genes assigned to this bin (13):
Horvu_MOREX_1H01G518000, Horvu_MOREX_1H01G584500, Horvu_MOREX_1H01G616300, Horvu_MOREX_2H01G002500, Horvu_MOREX_3H01G301000, Horvu_MOREX_3H01G348600, Horvu_MOREX_3H01G400900, Horvu_MOREX_3H01G528500, Horvu_MOREX_4H01G332600, Horvu_MOREX_5H01G312500, Horvu_MOREX_7H01G041800, Horvu_MOREX_7H01G042500, Horvu_MOREX_7H01G156100

MapMan bin: Protein modification > phosphorylation > protein serine/threonine phosphatase superfamily > PPM/PP2C Mn/Mg-dependent phosphatase families > clade A phosphatase
Identifier: 18.4.25.2.1
Parent bin: Protein modification > phosphorylation > protein serine/threonine phosphatase superfamily > PPM/PP2C Mn/Mg-dependent phosphatase families
